Phospholipid metabolism in Brevundimonas halotolerans

Class: Lipid metabolism. Proteins placed by automatic annotation (unreviewed entries).

Member: acyl phosphate:glycerol-3-phosphate acyltransferase (EC 2.3.1.275). Genes: plsY (FHS65_000333, A0A7W9A1V3)
  an acyl phosphate + sn-glycerol 3-phosphate = a 1-acyl-sn-glycero-3-phosphate + phosphate [RHEA:34075]
Member: phosphate acyltransferase (EC 2.3.1.274). Genes: plsX (FHS65_000204, A0A7W9A141)
  a fatty acyl-[ACP] + phosphate = an acyl phosphate + holo-[ACP] [RHEA:42292]
